Organism: Brassica oleracea
Source: MapMan bin assignment (PLAZA 5.0)

Genes assigned to this bin (2):
- BolC6t37674H
- BolC8t50964H

MapMan bin: Protein biosynthesis > aminoacyl-tRNA synthetase activities > phenylalanine-tRNA ligase
Identifier: 17.2.15
Parent bin: Protein biosynthesis > aminoacyl-tRNA synthetase activities
